Propanoyl-CoA degradation in Dinoroseobacter shibae DFL 12 = DSM 16493

Class: Metabolic intermediate metabolism. Proteins placed by automatic annotation (unreviewed entries).

Sub-pathway: succinyl-CoA from propanoyl-CoA
Step 1 of 3: propionyl-CoA carboxylase (EC 6.4.1.3). Genes: pccA (Dshi_0723, A8LQS5)
  propanoyl-CoA + hydrogencarbonate + ATP = (S)-methylmalonyl-CoA + ADP + phosphate + H(+) [RHEA:23720]
